Menaquinone biosynthesis in Albibacterium bauzanense

Class: Quinol/quinone metabolism. Proteins placed by automatic annotation (unreviewed entries).

Sub-pathway: menaquinol from 1,4-dihydroxy-2-naphthoate
Step 2 of 2: demethylmenaquinone methyltransferase (EC 2.1.1.163). Genes: menG (C8N28_2140, A0A4R1LVV3)
  a 2-demethylmenaquinol + S-adenosyl-L-methionine = a menaquinol + S-adenosyl-L-homocysteine + H(+) [RHEA:42640]

Not placed at a step:
Member: futalosine hydrolase (EC 3.2.2.26). Genes: mqnB (C8N28_1587, A0A4R1LWT7)
  futalosine + H2O = dehypoxanthine futalosine + hypoxanthine [RHEA:25904]
Member: 5,8-dihydroxy-2-naphthoate synthase (EC 4.1.99.29). Genes: mqnD (C8N28_1586, A0A4R1M0E7)
  cyclic dehypoxanthinylfutalosinate = 1,4-dihydroxy-6-naphthoate + dihydroxyacetone [RHEA:33087]
Member: chorismate dehydratase (EC 4.2.1.151). Genes: mqnA (C8N28_2383, A0A4R1LR01)
  chorismate = 3-[(1-carboxyvinyl)-oxy]benzoate + H2O [RHEA:40051]
